Organism: Aegilops tauschii
Source: MapMan bin assignment (PLAZA 5.0)

Component FtsH4/11 (7):
AET1Gv21042400, AET3Gv20511200, AET3Gv20548300, AET5Gv21163600, AET5Gv21163900, AET5Gv21164100, AET5Gv21164500

FtsH3/10 matrix-AAA heterodimers (5):
AET2Gv20739200, AET6Gv20632700, AET1Gv20680100, AET6Gv20525200, AET3Gv20810800

MapMan bin: Protein homeostasis > proteolysis > metallopeptidase activities > FtsH endopeptidase activities > FtsH mitochondrial protease complexes
Identifier: 19.4.5.8.1
Parent bin: Protein homeostasis > proteolysis > metallopeptidase activities > FtsH endopeptidase activities
Child terms with annotated genes: Protein homeostasis > proteolysis > metallopeptidase activities > FtsH endopeptidase activities > FtsH mitochondrial protease complexes > component FtsH4/11 (7); Protein homeostasis > proteolysis > metallopeptidase activities > FtsH endopeptidase activities > FtsH mitochondrial protease complexes > FtsH3/10 matrix-AAA protease heterodimers (5)
